MapMan bin: Cell cycle organisation > cytokinesis > phragmoplast disassembly
Species: Eragrostis curvula
Database: MapMan bin assignment (PLAZA 5.0)
Identifier: 13.4.4
Parent bin: Cell cycle organisation > cytokinesis
Child terms with annotated genes: Cell cycle organisation > cytokinesis > phragmoplast disassembly > NACK-PQR signalling pathway (13); Cell cycle organisation > cytokinesis > phragmoplast disassembly > Katanin ATP-dependent microtubule severing complex (6)

Cell cycle organisation > cytokinesis > phragmoplast disassembly > NACK-PQR signalling pathway (13):
EJB05_46191, EJB05_46250, EJB05_17147, EJB05_42904, EJB05_56408, EJB05_53552, EJB05_09303, EJB05_34336, EJB05_51076, EJB05_51075, EJB05_07063, EJB05_09279, EJB05_23614

Cell cycle organisation > cytokinesis > phragmoplast disassembly > Katanin ATP-dependent microtubule severing complex (6):
EJB05_16752, EJB05_23921, EJB05_40159, EJB05_40174, EJB05_52118, KATNA1
